Organism: Pedobacter rhizosphaerae. Proteins placed by automatic annotation (unreviewed entries).

Sub-pathway: AMP from IMP
Step 1 of 2: adenylosuccinate synthase (EC 6.3.4.4). Genes: purA (SAMN04488023_102241, A0A1H9K6M0)
  IMP + L-aspartate + GTP = N(6)-(1,2-dicarboxyethyl)-AMP + GDP + phosphate + 2 H(+) [RHEA:15753]
Step 2 of 2: adenylosuccinate lyase (EC 4.3.2.2). Genes: SAMN04488023_103176 (A0A1H9KWA0)
  N(6)-(1,2-dicarboxyethyl)-AMP = fumarate + AMP [RHEA:16853]
  (2S)-2-[5-amino-1-(5-phospho-beta-D-ribosyl)imidazole-4-carboxamido]succinate = 5-amino-1-(5-phospho-beta-D-ribosyl)imidazole-4-carboxamide + fumarate [RHEA:23920]

Pathway: AMP biosynthesis via de novo pathway (purine metabolism) in Pedobacter rhizosphaerae.
